Pathway: Propanoate metabolism - Hoskinsella hominis
KEGG pathway ehn00640
Organism: Hoskinsella hominis (Prokaryotes > Bacteria > other Bacillota > Hoskinsella)
The steps and any description are KEGG's general ones. This genome's genes are matched to them by orthology.
Class: Metabolism > Carbohydrate metabolism

Reactions:
* Propanoyl-CoA <=> Propenoyl-CoA. Electron-transferring flavoprotein + Propanoyl-CoA <=> Reduced electron-transferring flavoprotein + Propenoyl-CoA (R04432, EC 1.3.8.1). Catalysed by butyryl-CoA dehydrogenase: H9Q80_17960.
* Oxaloacetate + Propanoyl-CoA <=> 2-Methylcitrate. 2-Methylcitrate + CoA <=> Propanoyl-CoA + Oxaloacetate + H2O (R00931, EC 2.3.3.5). Catalysed by 2-methylcitrate synthase: H9Q80_13775.
* (Z)-But-2-ene-1,2,3-tricarboxylate <=> (2S,3R)-3-Hydroxybutane-1,2,3-tricarboxylate. (2S,3R)-3-Hydroxybutane-1,2,3-tricarboxylate <=> (Z)-But-2-ene-1,2,3-tricarboxylate + H2O (R04425, EC 4.2.1.99). Catalysed by aconitate hydratase A / 2-methylisocitrate dehydratase: H9Q80_13770.
* Propanoyl phosphate <=> Propanoyl-CoA. Propanoyl-CoA + Orthophosphate <=> Propanoyl phosphate + CoA (R00921, EC 2.3.1.8). Catalysed by phosphate acetyltransferase: pta (H9Q80_01670), pta (H9Q80_14465).
* 2-Oxobutanoate <=> Propanoyl-CoA. 2-Oxobutanoate + CoA <=> Propanoyl-CoA + Formate (R06987, EC 2.3.1.54). Catalysed by formate C-acetyltransferase: pflB (H9Q80_10180).
* Propanoate <=> Propanoyl-CoA. Acetyl-CoA + Propanoate <=> Acetate + Propanoyl-CoA (R00928, EC 2.8.3.1). Catalysed by propionate CoA-transferase: H9Q80_17935.
* Propanoate <=> Propanoyl phosphate. ATP + Propanoate <=> ADP + Propanoyl phosphate (R01353, EC 2.7.2.1). Catalysed by acetate kinase: H9Q80_16515.
* Acetyl-CoA => Malonyl-CoA. ATP + Acetyl-CoA + HCO3- <=> ADP + Orthophosphate + Malonyl-CoA (R00742, EC 6.4.1.2). Catalysed by acetyl-CoA carboxylase, biotin carboxylase subunit: accC (H9Q80_13105); acetyl-CoA carboxylase carboxyl transferase subunit alpha: H9Q80_13115; acetyl-CoA carboxylase carboxyl transferase subunit beta: H9Q80_13110; acetyl-CoA carboxylase biotin carboxyl carrier protein: H9Q80_13100.
* 2-Hydroxybutanoic acid <=> 2-Oxobutanoate. 2-Hydroxybutanoic acid + NAD+ <=> 2-Oxobutanoate + NADH + H+ (R01000, EC 1.1.1.27). Catalysed by L-lactate dehydrogenase: H9Q80_09410, H9Q80_10705, H9Q80_11960.
* (S)-Lactate <=> Lactoyl-CoA. Lactoyl-CoA + Propanoate <=> (S)-Lactate + Propanoyl-CoA (R01449, EC 2.8.3.1). Catalysed by propionate CoA-transferase: H9Q80_17935.
